GDP-L-fucose biosynthesis via de novo pathway in Hymenobacter persicinus

Class: Nucleotide-sugar biosynthesis. Proteins placed by automatic annotation (unreviewed entries).

Sub-pathway: GDP-L-fucose from GDP-alpha-D-mannose
Step 2 of 2: GDP-L-fucose synthase (EC 1.1.1.271). Genes: fcl (EWM57_20400, A0A4Q5L696)
  GDP-beta-L-fucose + NADP(+) = GDP-4-dehydro-alpha-D-rhamnose + NADPH + H(+) [RHEA:18885]
